1,6-anhydro-N-acetylmuramate degradation in Paenilisteria weihenstephanensis

Class: Amino-sugar metabolism. Proteins placed by automatic annotation (unreviewed entries).

Member: anhydro-N-acetylmuramic acid kinase (EC 2.7.1.170). Genes: anmK (UE46_05015, A0A1S7FSS4)
  1,6-anhydro-N-acetyl-beta-muramate + ATP + H2O = N-acetyl-D-muramate 6-phosphate + ADP + H(+) [RHEA:24952]
